Organism: Zea mays
Source: MapMan bin assignment (PLAZA 5.0)

Large subunit epsilon (2):
LOC100383591, LOC103636362

Large subunit beta (2):
LOC100285218, LOC101027221

Medium subunit mu (1):
- LOC100272249 (uncharacterized LOC100272249)

Small subunit sigma (1):
- LOC100285322 (uncharacterized LOC100285322)

MapMan bin: Vesicle trafficking > post-Golgi trafficking > clathrin coated vesicle (CCV) machinery > AP-4 vacuole cargo adaptor complex
Identifier: 22.3.1.5
Parent bin: Vesicle trafficking > post-Golgi trafficking > clathrin coated vesicle (CCV) machinery
Child terms with annotated genes: Vesicle trafficking > post-Golgi trafficking > clathrin coated vesicle (CCV) machinery > AP-4 vacuole cargo adaptor complex > large subunit epsilon (AP4E) (2); Vesicle trafficking > post-Golgi trafficking > clathrin coated vesicle (CCV) machinery > AP-4 vacuole cargo adaptor complex > large subunit beta (AP4B) (2); Vesicle trafficking > post-Golgi trafficking > clathrin coated vesicle (CCV) machinery > AP-4 vacuole cargo adaptor complex > medium subunit mu (AP4M) (1); Vesicle trafficking > post-Golgi trafficking > clathrin coated vesicle (CCV) machinery > AP-4 vacuole cargo adaptor complex > small subunit sigma (AP4S) (1)
